A KEGG organism pathway
Organism: Oenococcus alcoholitolerans (Prokaryotes > Bacteria > Bacilli > Oenococcus)
Projected from a reference pathway through KEGG orthologs, so not all of it need apply to this organism.
Only part of this genome's gene assignments is listed here.

## Reactions
D-Fructose => D-Fructose 6-phosphate. ATP + D-Fructose <=> ADP + D-Fructose 6-phosphate (R00760, EC 2.7.1.4). Catalysed by fructokinase: scrK (ACKP2L_01155).
D-Glyceraldehyde 3-phosphate <=> Glycerone phosphate (R01015, EC 5.3.1.1). Catalysed by triosephosphate isomerase (TIM): tpiA (ACKP2L_07800).

The pathway described above: Fructose and mannose metabolism - Oenococcus alcoholitolerans
KEGG pathway oao00051
Class: Metabolism > Carbohydrate metabolism
